Streptomycin biosynthesis - Candidatus Nitrososphaera evergladensis
KEGG pathway nev00521
Organism: Candidatus Nitrososphaera evergladensis (Prokaryotes > Archaea > Nitrososphaerota > Nitrososphaera)
Derived from the reference map by orthology, which does not show that the pathway is active here.
Class: Metabolism > Biosynthesis of other secondary metabolites

## Reactions
- D-Glucose 1-phosphate <=> D-Glucose 6-phosphate (R08639, EC 5.4.2.2). Catalysed by phosphomannomutase / phosphoglucomutase: NTE_01223.
- D-Glucose 6-phosphate <=> 1D-myo-Inositol 3-phosphate (R07324, EC 5.5.1.4). Catalysed by myo-inositol-1-phosphate synthase: NTE_02260, NTE_01645.
- 1D-myo-Inositol 3-phosphate => myo-Inositol. 1D-myo-Inositol 3-phosphate + H2O <=> myo-Inositol + Orthophosphate (R01187, EC 3.1.3.25). Catalysed by myo-inositol-1(or 4)-monophosphatase: NTE_03535, NTE_03039.
